Pathway: Lysine biosynthesis - Aureibacter tunicatorum
KEGG pathway atk00300
Organism: Aureibacter tunicatorum (Prokaryotes > Bacteria > Bacteroidota > Aureibacter)
The steps and any description are KEGG's general ones. This genome's genes are matched to them by orthology.
Class: Metabolism > Amino acid metabolism

Lysine biosynthesis, DAP aminotransferase pathway, aspartate => lysine (module M00527, complete in this genome)
(1) L-Aspartate => 4-Phospho-L-aspartate. ATP + L-Aspartate <=> ADP + 4-Phospho-L-aspartate (R00480, EC 2.7.2.4). Catalysed by aspartate kinase: AUTU_37930; bifunctional aspartokinase / homoserine dehydrogenase 1: thrA (AUTU_38200).
(2) 4-Phospho-L-aspartate => L-Aspartate 4-semialdehyde. L-Aspartate 4-semialdehyde + Orthophosphate + NADP+ <=> 4-Phospho-L-aspartate + NADPH + H+ (R02291, EC 1.2.1.11). Catalysed by aspartate-semialdehyde dehydrogenase: asd (AUTU_04600).
(3) L-Aspartate 4-semialdehyde => (2S,4S)-4-Hydroxy-2,3,4,5-tetrahydrodipicolinate. L-Aspartate 4-semialdehyde + Pyruvate <=> (2S,4S)-4-Hydroxy-2,3,4,5-tetrahydrodipicolinate + H2O (R10147, EC 4.3.3.7). Catalysed by 4-hydroxy-tetrahydrodipicolinate synthase: dapA (AUTU_11630).
(4) (2S,4S)-4-Hydroxy-2,3,4,5-tetrahydrodipicolinate => 2,3,4,5-Tetrahydrodipicolinate. 2,3,4,5-Tetrahydrodipicolinate + NAD+ + H2O <=> (2S,4S)-4-Hydroxy-2,3,4,5-tetrahydrodipicolinate + NADH + H+ (R04198, EC 1.17.1.8). Catalysed by 4-hydroxy-tetrahydrodipicolinate reductase: dapB (AUTU_17990). Alternatively: 2,3,4,5-Tetrahydrodipicolinate + NADP+ + H2O <=> (2S,4S)-4-Hydroxy-2,3,4,5-tetrahydrodipicolinate + NADPH + H+ (R04199, EC 1.17.1.8). Catalysed by 4-hydroxy-tetrahydrodipicolinate reductase: dapB.
(5) 2,3,4,5-Tetrahydrodipicolinate <=> LL-2,6-Diaminoheptanedioate. LL-2,6-Diaminoheptanedioate + 2-Oxoglutarate <=> 2,3,4,5-Tetrahydrodipicolinate + L-Glutamate + H2O (R07613, EC 2.6.1.83). Catalysed by LL-diaminopimelate aminotransferase: AUTU_17390.
(6) LL-2,6-Diaminoheptanedioate <=> meso-2,6-Diaminoheptanedioate (R02735, EC 5.1.1.7). Catalysed by diaminopimelate epimerase: dapF (AUTU_01230).
(7) meso-2,6-Diaminoheptanedioate => L-Lysine. meso-2,6-Diaminoheptanedioate <=> L-Lysine + CO2 (R00451, EC 4.1.1.20). Catalysed by diaminopimelate decarboxylase: AUTU_39490, AUTU_47560.

Lysine biosynthesis, succinyl-DAP pathway, aspartate => lysine (module M00016, partly present)
(1) L-Aspartate => 4-Phospho-L-aspartate. Reaction R00480 (AUTU_37930, thrA), as in step 1 of module M00527.
(2) 4-Phospho-L-aspartate => L-Aspartate 4-semialdehyde. Reaction R02291 (asd), as in step 2 of module M00527.
(3) L-Aspartate 4-semialdehyde => (2S,4S)-4-Hydroxy-2,3,4,5-tetrahydrodipicolinate. Reaction R10147 (dapA), as in step 3 of module M00527.
(4) (2S,4S)-4-Hydroxy-2,3,4,5-tetrahydrodipicolinate => 2,3,4,5-Tetrahydrodipicolinate. Reaction R04198 (dapB), as in step 4 of module M00527. Alternatively: Reaction R04199 (dapB), as in step 4 of module M00527.
(5) 2,3,4,5-Tetrahydrodipicolinate => N-Succinyl-2-L-amino-6-oxoheptanedioate. Succinyl-CoA + 2,3,4,5-Tetrahydrodipicolinate + H2O <=> CoA + N-Succinyl-2-L-amino-6-oxoheptanedioate (R04365, EC 2.3.1.117). Catalysed by 2,3,4,5-tetrahydropyridine-2,6-dicarboxylate N-succinyltransferase: dapD (AUTU_21450).
(6) N-Succinyl-2-L-amino-6-oxoheptanedioate <=> N-Succinyl-LL-2,6-diaminoheptanedioate. N-Succinyl-LL-2,6-diaminoheptanedioate + 2-Oxoglutarate <=> N-Succinyl-2-L-amino-6-oxoheptanedioate + L-Glutamate (R04475, EC 2.6.1.17). Catalysed by acetylornithine/N-succinyldiaminopimelate aminotransferase: argD_1 (AUTU_17130).
(7) N-Succinyl-LL-2,6-diaminoheptanedioate => LL-2,6-Diaminoheptanedioate. Reaction R02734. No gene is listed for this step.
(8) LL-2,6-Diaminoheptanedioate <=> meso-2,6-Diaminoheptanedioate. Reaction R02735 (dapF), as in step 6 of module M00527.
(9) meso-2,6-Diaminoheptanedioate => L-Lysine. Reaction R00451 (AUTU_39490, AUTU_47560), as in step 7 of module M00527.

Further reactions
* meso-2,6-Diaminoheptanedioate => UDP-N-acetylmuramoyl-L-alanyl-gamma-D-glutamyl-meso-2,6-diaminopimelate. ATP + UDP-N-acetylmuramoyl-L-alanyl-D-glutamate + meso-2,6-Diaminoheptanedioate <=> ADP + Orthophosphate + UDP-N-acetylmuramoyl-L-alanyl-gamma-D-glutamyl-meso-2,6-diaminopimelate (R02788, EC 6.3.2.13). Catalysed by UDP-N-acetylmuramoyl-L-alanyl-D-glutamate--2,6-diaminopimelate ligase: murE (AUTU_09790).
* UDP-N-acetylmuramoyl-L-alanyl-gamma-D-glutamyl-meso-2,6-diaminopimelate => UDP-N-acetylmuramoyl-L-alanyl-D-glutamyl-6-carboxy-L-lysyl-D-alanyl-D-alanine. ATP + UDP-N-acetylmuramoyl-L-alanyl-gamma-D-glutamyl-meso-2,6-diaminopimelate + D-Alanyl-D-alanine <=> ADP + Orthophosphate + UDP-N-acetylmuramoyl-L-alanyl-D-glutamyl-6-carboxy-L-lysyl-D-alanyl-D-alanine (R04617, EC 6.3.2.10). Catalysed by Alr-MurF fusion protein: mur_alr (AUTU_38040); UDP-N-acetylmuramoyl-tripeptide--D-alanyl-D-alanine ligase: murF_1 (AUTU_23110), murF_2 (AUTU_25500).
* L-Homoserine <=> L-Aspartate 4-semialdehyde. L-Homoserine + NAD+ <=> L-Aspartate 4-semialdehyde + NADH + H+ (R01773, EC 1.1.1.3). Catalysed by bifunctional aspartokinase / homoserine dehydrogenase 1: thrA.
* L-Homoserine <=> L-Aspartate 4-semialdehyde. L-Homoserine + NADP+ <=> L-Aspartate 4-semialdehyde + NADPH + H+ (R01775, EC 1.1.1.3). Catalysed by bifunctional aspartokinase / homoserine dehydrogenase 1: thrA.

Modules complete in this genome
* Lysine biosynthesis, DAP aminotransferase pathway, aspartate => lysine (M00527)
